# Human immunodeficiency virus 1 infection - Odobenus rosmarus divergens (Pacific walrus)
KEGG pathway oro05170
Organism: Odobenus rosmarus divergens (Pacific walrus) (Eukaryotes > Animals > Mammals > Carnivora)
Derived from the reference map by orthology, which does not show that the pathway is active here.
Class: Human Diseases > Infectious disease: viral

Human immunodeficiency virus type 1 (HIV-1) , the causative agent of AIDS (acquired immunodeficiency syndrome), is a lentivirus belonging to the Retroviridae family. The primary cell surface receptor for HIV-1, the CD4 protein, and the co-receptor for HIV-1, either CCR5 or CXCR4, are found on macrophages and T lymphocytes. At the earliest step, sequential binding of virus envelope (Env) glycoprotein gp120 to CD4 and the co-receptor CCR5 or CXCR4 facilitates HIV-1 entry and has the potential to trigger critical signaling that may favor viral replication. At advanced stages of the disease, HIV-1 infection results in dramatic induction of T-cell (CD4+ T and CD8+ T cell) apoptosis both in infected and uninfected bystander T cells, a hallmark of HIV-1 pathogenesis. On the contrary, macrophages are resistant to the cytopathic effect of HIV-1 and produce virus for longer periods of time.

Interactions and regulation (reference wiring, genes placed by orthology):
  Key: -> activation, -| inhibition, => induced expression, =| repressed expression, --- binding, -+- dissociation, ..> indirect effect, -/- lost interaction, ... state change.
  BTRC group (BTRC, FBXW11, SKP1, CUL1, RBX1, 101374307 [SKP1]) -| CD4 (ubiquitination)
  CXCR4 -> GNAI3 group (GNAI3, GNAI2, GNAI1, GNAO1); GNAQ/GNA11; GNB1 group (GNB1, GNB2, GNB3, GNB4, GNB5, GNG2, GNG3, GNG4, GNG5, GNG7, GNG8, GNG10, GNG11, GNG12, GNG13, GNGT1, GNGT2, 101368814 [GNG12], 101379027 [GNG12])
  CXCR4 -> TNF (indirect effect)
  GNAI3 group -> PIK3CA group (PIK3CA, PIK3CB, PIK3CD, PIK3R1, PIK3R2, PIK3R3)
  PIK3CA group -> PTK2; HRAS group (HRAS, KRAS, NRAS, 101367134 [HRAS])
  PIK3CA group -> Phosphatidylinositol-3,4,5-trisphosphate
  Phosphatidylinositol-3,4,5-trisphosphate -> AKT2/AKT3/AKT1
  AKT2/AKT3/AKT1 -| BAD (phosphorylation)
  AKT2/AKT3/AKT1 -> MTOR; NFKB1/RELA (indirect effect)
  MTOR -> RPS6KB1/RPS6KB2 (phosphorylation)
  NFKB1/RELA -> FOS/JUN (indirect effect)
  PTK2 -> PTK2B
  PTK2B --- PXN; CRKL/CRK
  HRAS group -> RAF1
  RAF1 -> MAP2K1/MAP2K2 (phosphorylation)
  MAP2K1/MAP2K2 -> MAPK1/MAPK3 (phosphorylation)
  GNAQ/GNA11 -> PLCG1/PLCG2
  PLCG1/PLCG2 -> D-myo-Inositol 1,4,5-trisphosphate; Diacylglycerol
  Diacylglycerol -> PRKCA/PRKCB/PRKCG (indirect effect)
  D-myo-Inositol 1,4,5-trisphosphate -> ITPR1/ITPR2/ITPR3
  TNF -> TNFRSF1B
  TNFRSF1B -| BCL2L1 (indirect effect)
  GNB1 group -> RAC1 group (RAC1, RAC2, RAC3, 101366544 [RAC1])
  RAC1 group -> PAK1 group (PAK1, PAK2, PAK3, PAK4, PAK5, PAK6)
  PAK1 group -> LIMK1/LIMK2
  LIMK1/LIMK2 -> CFL2/CFL1
  CCR5 -> GNAI3 group; GNAQ/GNA11; GNB1 group
  CCR5 -> TNF (indirect effect)
  Calcium cation -> CALM2 group (CALM2, CALML6, CALM3, CALML3, CALML5, CALM1, CALML4, 101372085 [CALM], 101373722 [CALM], 101386691 [CALM]); PRKCA/PRKCB/PRKCG
  CALM2 group --- PPP3CA group (PPP3CA, PPP3CB, PPP3CC, PPP3R2, PPP3R1)
  PPP3CA group -> NFATC1 group (NFATC1, NFATC2, NFATC3, NFATC4) (dephosphorylation)
  TLR2/101367407 [TLR2] -> MYD88
  MYD88 -> the complex of IRAK1 + IRAK4
  the complex of IRAK1 + IRAK4 -> TRAF6
  TRAF6 -> the complex of MAP3K7 + TAB1 + TAB2
  the complex of MAP3K7 + TAB1 + TAB2 -> CHUK/IKBKB/IKBKG
  the complex of MAP3K7 + TAB1 + TAB2 -> MAPK1/MAPK3; MAPK13 group (MAPK13, MAPK14, MAPK11, MAPK12); MAPK10/MAPK8/MAPK9 (indirect effect)
  MAPK13 group -> FOS/JUN
  FOS/JUN => TNF
  TLR4 -> MYD88
  NFKB1/RELA => IFNA5 group (IFNA5, 101374322 [IFNA], 101374610 [IFNA], 101377641 [IFNA], 101379735 [IFNA]); IFNB1; TNF
  CGAS -> Cyclic GMP-AMP
  Cyclic GMP-AMP -> STING1
  STING1 -> TBK1
  TBK1 -> IRF3 (phosphorylation)
  IRF3 => IFNA5 group; IFNB1; APOBEC3B/APOBEC3H; SAMHD1; 105757834 [TRIM5]; BST2
  TNF -> TNFRSF1A
  TNFRSF1A -> the complex of RIPK1 + TRADD + TRAF5; the complex of FADD + TRADD
  the complex of FADD + TRADD -> CASP8
  CASP8 -> CASP3; BID
  BID -> BAX; BAK1
  BAK1 -> 101386882 [CYC]/101386944 [CYC]
  101386882 [CYC]/101386944 [CYC] -> CASP9
  CASP9 -> CASP3
  BAX -> 101386882 [CYC]/101386944 [CYC]
  the complex of RIPK1 + TRADD + TRAF5 + TRAF2 -> CHUK/IKBKB/IKBKG; MAP2K3/MAP2K6; MAP2K7
  MAP2K7 -> MAPK10/MAPK8/MAPK9 (phosphorylation)
  MAPK10/MAPK8/MAPK9 -> FOS/JUN
  MAP2K3/MAP2K6 -> MAPK13 group (phosphorylation)
  FASLG -> FAS
  FAS -> the complex of FADD + TRADD
  BAD -| BCL2
  BCL2 -| BAX; BAK1
  the complex of CUL4A/CUL4B/101378994 [CUL4] + DDB1 + DCAF1 -> ATM/ATR (indirect effect)
  ATM/ATR -> CHEK1 (phosphorylation)
  CHEK1 -> WEE2/WEE1 (phosphorylation)
  CHEK1 -| CDC25C (phosphorylation)
  CDC25C -> CDK1 (dephosphorylation)
  WEE2/WEE1 -| CDK1 (phosphorylation)
  CD3E group (CD3E, CD3G, CD3D, CD247) -| FASLG (indirect effect)
  the complex of TAP1/TAP2 + TAPBP --- the complex of PDIA3 + CALR
  the complex of PDIA3 + CALR --- 101372021 [MHC1]/101382309 [MHC1]/101384872 [MHC1]
  101372021 [MHC1]/101382309 [MHC1]/101384872 [MHC1] --- B2M
  101372021 [MHC1]/101382309 [MHC1]/101384872 [MHC1] ... 101372021 [MHC1]/101382309 [MHC1]/101384872 [MHC1]
  101372021 [MHC1]/101382309 [MHC1]/101384872 [MHC1] --- AP1B1 group (AP1B1, AP1G1, AP1G2, AP1M2, AP1M1, AP1S2, AP1S1, AP1S3, 101366143 [AP1S1_2])
  the complex of ELOB + CUL5 + ELOC + RNF7 -> APOBEC3B/APOBEC3H (ubiquitination)

Genes:
  PIK3CA (101370689): phosphatidylinositol 4,5-bisphosphate 3-kinase catalytic subunit alpha isoform [K00922; EC 2.7.1.153]
  PIK3CB (101385241): phosphatidylinositol 4,5-bisphosphate 3-kinase catalytic subunit beta isoform isoform X1 [K00922; EC 2.7.1.153]
  PIK3CD (101385267): phosphatidylinositol 4,5-bisphosphate 3-kinase catalytic subunit delta isoform [K00922; EC 2.7.1.153]
  PLCG1 (101380728): 1-phosphatidylinositol 4,5-bisphosphate phosphodiesterase gamma-1 isoform X2 [K01116; EC 3.1.4.11]
  CDK1 (101368443): cyclin-dependent kinase 1 isoform X1 [K02087; EC 2.7.11.22, 2.7.11.23]
  BAD (101375422): bcl2-associated agonist of cell death [K02158]
  BAX (101371652): apoptosis regulator BAX isoform X1 [K02159]
  BCL2 (101372267): apoptosis regulator Bcl-2 [K02161]
  CALM2 (101366685): calmodulin isoform X1 [K02183]
  CALML6 (101370824): calmodulin-like protein 6 [K02183]
  CALM3 (101371788): calmodulin [K02183]
  101372085: calmodulin-A-like [K02183]
  101373722: calmodulin-alpha-like [K02183]
  CALML3 (101376265): calmodulin-like protein 3 [K02183]
  CALML5 (101376564): calmodulin-like protein 5 [K02183]
  CALM1 (101379187): calmodulin isoform X1 [K02183]
  CALML4 (101384567): LOW QUALITY PROTEIN: calmodulin-like protein 4 [K02183]
  101386691: calmodulin-like [K02183]
  CASP3 (101371336): caspase-3 isoform X2 [K02187; EC 3.4.22.56]
  CHEK1 (101362614): serine/threonine-protein kinase Chk1 isoform X1 [K02216; EC 2.7.11.1]
  FADD (101385048): FAS-associated death domain protein [K02373]
  NFKB1 (101371488): nuclear factor NF-kappa-B p105 subunit isoform X1 [K02580]
  PIK3R1 (101370100): phosphatidylinositol 3-kinase regulatory subunit alpha isoform X1 [K02649]
  PIK3R2 (101371800): phosphatidylinositol 3-kinase regulatory subunit beta [K02649]
  PIK3R3 (101374787): phosphatidylinositol 3-kinase regulatory subunit gamma [K02649]
  PRKCA (101386060): protein kinase C alpha type [K02677; EC 2.7.11.13]
  101367134: GTPase HRas-like [K02833]
  HRAS (101372786): GTPase HRas isoform X1 [K02833]
  RIPK1 (101363053): receptor-interacting serine/threonine-protein kinase 1 [K02861; EC 2.7.11.1]
  101374307: S-phase kinase-associated protein 1 [K03094]
  SKP1 (101386391): S-phase kinase-associated protein 1 [K03094]
  TNF (101368209): tumor necrosis factor [K03156]
  TNFRSF1A (101386839): tumor necrosis factor receptor superfamily member 1A [K03158]
  TRADD (101368290): tumor necrosis factor receptor type 1-associated DEATH domain protein isoform X2 [K03171]
  TRAF2 (101371938): TNF receptor-associated factor 2 [K03173; EC 2.3.2.27]
  TRAF6 (101362953): TNF receptor-associated factor 6 [K03175; EC 2.3.2.27]
  CUL1 (101369645): cullin-1 [K03347]
  BTRC (101371793): F-box/WD repeat-containing protein 1A isoform X1 [K03362]
  FBXW11 (101378003): F-box/WD repeat-containing protein 11 isoform X1 [K03362]
  RBX1 (101363104): E3 ubiquitin-protein ligase RBX1 isoform X1 [K03868; EC 2.3.2.32]
  ELOC (101365614): transcription elongation factor B polypeptide 1 [K03872]
  ELOB (101379627): transcription elongation factor B polypeptide 2 [K03873]
  CCR5 (101386361): C-C chemokine receptor type 5 [K04180]
  CXCR4 (101372091): C-X-C chemokine receptor type 4 isoform X1 [K04189]
  101368814: guanine nucleotide-binding protein G(I)\/G(S)\/G(O) subunit gamma-7-like [K04347]
  GNG12 (101374080): guanine nucleotide-binding protein G(I)/G(S)/G(O) subunit gamma-12 [K04347]
  101379027: guanine nucleotide-binding protein G(I)\/G(S)\/G(O) subunit gamma-12 [K04347]
  PPP3CA (101363063): serine/threonine-protein phosphatase 2B catalytic subunit alpha isoform isoform X1 [K04348; EC 3.1.3.16]
  PPP3CB (101363831): serine/threonine-protein phosphatase 2B catalytic subunit beta isoform isoform X2 [K04348; EC 3.1.3.16]
  PPP3CC (101385000): serine/threonine-protein phosphatase 2B catalytic subunit gamma isoform isoform X2 [K04348; EC 3.1.3.16]
  RAF1 (101372149): RAF proto-oncogene serine/threonine-protein kinase isoform X2 [K04366; EC 2.7.11.1]
  MAP2K1 (101365373): dual specificity mitogen-activated protein kinase kinase 1 isoform X1 [K04368; EC 2.7.12.2]
  MAP2K2 (101376586): dual specificity mitogen-activated protein kinase kinase 2 [K04369; EC 2.7.12.2]
  MAPK1 (101372573): mitogen-activated protein kinase 1 isoform X1 [K04371; EC 2.7.11.24]
  MAPK3 (101382213): mitogen-activated protein kinase 3 isoform X1 [K04371; EC 2.7.11.24]
  FOS (101366773): proto-oncogene c-Fos isoform X1 [K04379]
  FASLG (101381319): tumor necrosis factor ligand superfamily member 6 isoform X1 [K04389]
  FAS (101369551): tumor necrosis factor receptor superfamily member 6 [K04390]
  101366544: LOW QUALITY PROTEIN: ras-related C3 botulinum toxin substrate 1-like [K04392]
  RAC1 (101378519): ras-related C3 botulinum toxin substrate 1 isoform X1 [K04392]
  CASP8 (101365855): caspase-8 isoform X1 [K04398; EC 3.4.22.61]
  CASP9 (101362812): caspase-9 isoform X1 [K04399; EC 3.4.22.62]
  TAB1 (101369401): TGF-beta-activated kinase 1 and MAP3K7-binding protein 1 [K04403]
  TAB2 (101369627): TGF-beta-activated kinase 1 and MAP3K7-binding protein 2 [K04404]
  PAK1 (101365642): serine/threonine-protein kinase PAK 1 [K04409; EC 2.7.11.1]
  PAK2 (101369067): serine/threonine-protein kinase PAK 2 [K04410; EC 2.7.11.1]
  MAP3K7 (101376824): mitogen-activated protein kinase kinase kinase 7 isoform X1 [K04427; EC 2.7.11.25]
  MAP2K7 (101382078): dual specificity mitogen-activated protein kinase kinase 7 isoform X1 [K04431; EC 2.7.12.2]
  MAP2K3 (101378651): dual specificity mitogen-activated protein kinase kinase 3 [K04432; EC 2.7.12.2]
  MAP2K6 (101382167): dual specificity mitogen-activated protein kinase kinase 6 [K04433; EC 2.7.12.2]
  CRKL (101369015): crk-like protein [K04438]
  CRK (101384062): adapter molecule crk isoform X1 [K04438]
  MAPK10 (101367488): mitogen-activated protein kinase 10 isoform X1 [K04440; EC 2.7.11.24]
  MAPK8 (101374143): mitogen-activated protein kinase 8 isoform X3 [K04440; EC 2.7.11.24]
  MAPK9 (101376185): mitogen-activated protein kinase 9 isoform X2 [K04440; EC 2.7.11.24]
  MAPK13 (101377143): mitogen-activated protein kinase 13 isoform X1 [K04441; EC 2.7.11.24]
  MAPK14 (101377430): mitogen-activated protein kinase 14 isoform X1 [K04441; EC 2.7.11.24]
  MAPK11 (101382259): mitogen-activated protein kinase 11 isoform X1 [K04441; EC 2.7.11.24]
  MAPK12 (101382558): mitogen-activated protein kinase 12 [K04441; EC 2.7.11.24]
  NFATC1 (101385449): nuclear factor of activated T-cells, cytoplasmic 1 [K04446]
  JUN (101368207): transcription factor AP-1 isoform X1 [K04448]
  AKT2 (101374757): RAC-beta serine/threonine-protein kinase isoform X1 [K04456; EC 2.7.11.1]
  AKT3 (101382320): RAC-gamma serine/threonine-protein kinase isoform X1 [K04456; EC 2.7.11.1]
  AKT1 (101383166): RAC-alpha serine/threonine-protein kinase isoform X1 [K04456; EC 2.7.11.1]
  CHUK (101364103): inhibitor of nuclear factor kappa-B kinase subunit alpha [K04467; EC 2.7.11.10]
  GNAO1 (101376297): guanine nucleotide-binding protein G(o) subunit alpha isoform X1 [K04534]
  GNB1 (101381482): guanine nucleotide-binding protein G(I)/G(S)/G(T) subunit beta-1 isoform X1 [K04536]
  GNB2 (101378633): guanine nucleotide-binding protein G(I)/G(S)/G(T) subunit beta-2 isoform X1 [K04537]
  GNB4 (101369300): guanine nucleotide-binding protein subunit beta-4 [K04538]
  GNB5 (101362117): guanine nucleotide-binding protein subunit beta-5 isoform X1 [K04539]
  GNG3 (101376879): guanine nucleotide-binding protein G(I)/G(S)/G(O) subunit gamma-3 [K04540]
  GNG4 (101369684): guanine nucleotide-binding protein G(I)/G(S)/G(O) subunit gamma-4 [K04541]
  GNG5 (101365462): guanine nucleotide-binding protein G(I)/G(S)/G(O) subunit gamma-5 [K04542]
  GNG7 (101363588): guanine nucleotide-binding protein G(I)/G(S)/G(O) subunit gamma-7 [K04543]
  GNG8 (101371482): guanine nucleotide-binding protein G(I)/G(S)/G(O) subunit gamma-8 [K04544]
  GNG10 (101370001): guanine nucleotide-binding protein G(I)/G(S)/G(O) subunit gamma-10 [K04545]
  GNG11 (101375712): guanine nucleotide-binding protein G(I)/G(S)/G(O) subunit gamma-11 [K04546]
  GNG13 (101382152): guanine nucleotide-binding protein G(I)/G(S)/G(O) subunit gamma-13 [K04547]
  GNGT1 (101375999): guanine nucleotide-binding protein G(T) subunit gamma-T1 isoform X1 [K04548]
  GNGT2 (101386155): guanine nucleotide-binding protein G(I)/G(S)/G(O) subunit gamma-T2 [K04549]
  BCL2L1 (101380440): bcl-2-like protein 1 isoform X1 [K04570]
  GNAI3 (101367568): guanine nucleotide-binding protein G(k) subunit alpha [K04630]
  GNAI2 (101367936): guanine nucleotide-binding protein G(i) subunit alpha-2 isoform X1 [K04630]
  GNAI1 (101376186): guanine nucleotide-binding protein G(i) subunit alpha-1 isoform X1 [K04630]
  GNAQ (101384596): guanine nucleotide-binding protein G(q) subunit alpha [K04634]
  GNA11 (101385358): guanine nucleotide-binding protein subunit alpha-11 [K04635]
  RPS6KB1 (101365998): ribosomal protein S6 kinase beta-1 isoform X1 [K04688; EC 2.7.11.1]
  RPS6KB2 (101381996): ribosomal protein S6 kinase beta-2 isoform X2 [K04688; EC 2.7.11.1]
  BID (101371120): BH3-interacting domain death agonist [K04726]
  ATM (101378264): serine-protein kinase ATM [K04728; EC 2.7.11.1]
  MYD88 (101363951): myeloid differentiation primary response protein MyD88 isoform X1 [K04729]
  IRAK1 (101382179): interleukin-1 receptor-associated kinase 1 isoform X1 [K04730; EC 2.7.11.1]
  IRAK4 (101380365): interleukin-1 receptor-associated kinase 4 isoform X1 [K04733; EC 2.7.11.1]
  NFKBIA (101384149): NF-kappa-B inhibitor alpha [K04734]
  RELA (101381225): transcription factor p65 [K04735]
  ITPR1 (101367743): inositol 1,4,5-trisphosphate receptor type 1 isoform X1 [K04958]
  ITPR2 (101377380): inositol 1,4,5-trisphosphate receptor type 2 [K04959]
  ITPR3 (101380808): inositol 1,4,5-trisphosphate receptor type 3 isoform X2 [K04960]
  TNFRSF1B (101372518): tumor necrosis factor receptor superfamily member 1B [K05141]
  TBK1 (101362394): serine/threonine-protein kinase TBK1 isoform X2 [K05410; EC 2.7.11.10]
  IRF3 (101386524): interferon regulatory factor 3 [K05411]
  101374322: interferon alpha [K05414]
  101374610: interferon alpha [K05414]
  101377641: interferon alpha [K05414]
  IFNA5 (101378214): interferon alpha-5 [K05414]
  101379735: interferon alpha [K05414]
  IFNB1 (101374900): interferon beta [K05415]
  TAP1 (101370146): antigen peptide transporter 1 [K05653; EC 7.4.2.14]
  TAP2 (101369846): antigen peptide transporter 2 [K05654; EC 7.4.2.14]
  PTK2 (101371010): focal adhesion kinase 1 isoform X1 [K05725; EC 2.7.10.2]
  PAK3 (101367940): serine/threonine-protein kinase PAK 3 isoform X1 [K05733; EC 2.7.11.1]
  PAK4 (101384125): serine/threonine-protein kinase PAK 4 isoform X1 [K05734; EC 2.7.11.1]
  PAK6 (101373249): serine/threonine-protein kinase PAK 6 isoform X1 [K05735; EC 2.7.11.1]
  PAK5 (101362594): serine/threonine-protein kinase PAK 7 [K05736; EC 2.7.11.1]
  LIMK1 (101373434): LIM domain kinase 1 isoform X1 [K05743; EC 2.7.11.1]
  LIMK2 (101365602): LIM domain kinase 2 isoform X1 [K05744; EC 2.7.11.1]
  PXN (101369700): paxillin [K05760]
  CFL2 (101363414): cofilin-2 isoform X1 [K05765]
  CFL1 (101378516): cofilin-1 isoform X1 [K05765]
  PLCG2 (101378505): 1-phosphatidylinositol 4,5-bisphosphate phosphodiesterase gamma-2 [K05859; EC 3.1.4.11]
  CDC25C (101367041): M-phase inducer phosphatase 3 [K05867; EC 3.1.3.48]
  CCNB1 (101375762): G2/mitotic-specific cyclin-B1 [K05868]
  PTK2B (101373391): protein-tyrosine kinase 2-beta isoform X1 [K05871; EC 2.7.10.2]
  PPP3R2 (101368686): calcineurin subunit B type 2 [K06268]
  PPP3R1 (101386271): calcineurin subunit B type 1 isoform X1 [K06268]
  CD3D (101385969): T-cell surface glycoprotein CD3 delta chain [K06450]
  CD3E (101385667): T-cell surface glycoprotein CD3 epsilon chain [K06451]
  CD3G (101386261): T-cell surface glycoprotein CD3 gamma chain isoform X1 [K06452]
  CD247 (101383697): T-cell surface glycoprotein CD3 zeta chain [K06453]
  CD4 (101370279): T-cell surface glycoprotein CD4 [K06454]
  WEE2 (101384390): wee1-like protein kinase 2 [K06632; EC 2.7.11.1]
  WEE1 (101386046): wee1-like protein kinase isoform X2 [K06632; EC 2.7.11.1]
  ATR (101370393): serine/threonine-protein kinase ATR [K06640; EC 2.7.11.1]
  BST2 (101371402): bone marrow stromal antigen 2 [K06731]
  101372021: HLA class I histocompatibility antigen, A-36 alpha chain-like [K06751]
  101382309: HLA class I histocompatibility antigen, B-41 alpha chain-like [K06751]
  101384872: class I histocompatibility antigen, Gogo-C*0201 alpha chain-like [K06751]
  MTOR (101363844): LOW QUALITY PROTEIN: serine/threonine-protein kinase mTOR [K07203; EC 2.7.11.1]
  IKBKB (101375346): inhibitor of nuclear factor kappa-B kinase subunit beta isoform X1 [K07209; EC 2.7.11.10]
  IKBKG (101384959): NF-kappa-B essential modulator isoform X2 [K07210]
  GNB3 (101371845): guanine nucleotide-binding protein G(I)/G(S)/G(T) subunit beta-3 [K07825]
  GNG2 (101366315): guanine nucleotide-binding protein G(I)/G(S)/G(O) subunit gamma-2 [K07826]
  KRAS (101370458): GTPase KRas isoform X2 [K07827]
  NRAS (101363525): GTPase NRas [K07828]
  RAC2 (101385830): ras-related C3 botulinum toxin substrate 2 [K07860]
  RAC3 (101374128): ras-related C3 botulinum toxin substrate 3 [K07861]
  B2M (101383124): beta-2-microglobulin isoform X2 [K08055]
  PDIA3 (101375604): protein disulfide-isomerase A3 isoform X1 [K08056; EC 5.3.4.1]
  CALR (101374398): calreticulin [K08057]
  TAPBP (101377133): tapasin [K08058]
  101386882: cytochrome c [K08738]
  101386944: cytochrome c [K08738]
  TRAF5 (101373241): TNF receptor-associated factor 5 isoform X1 [K09849]
  TLR2 (101363280): toll-like receptor 2 [K10159]
  101367407: uncharacterized protein LOC101367407 [K10159]
  TLR4 (101371071): toll-like receptor 4 [K10160]
  CUL4A (101367397): cullin-4A [K10609]
  CUL4B (101378186): cullin-4B [K10609]
  101378994: cullin-4B-like [K10609]
  DDB1 (101369653): DNA damage-binding protein 1 isoform X1 [K10610]
  RNF7 (101367433): RING-box protein 2 isoform X1 [K10611]
  CUL5 (101377109): cullin-5 [K10612]
  105757834: tripartite motif-containing protein 5-like [K10648; EC 2.3.2.27]
  DCAF1 (101377439): protein VPRBP isoform X1 [K11789; EC 2.7.11.1]
  AP1G1 (101362976): AP-1 complex subunit gamma-1 isoform X1 [K12391]
  AP1G2 (101384511): AP-1 complex subunit gamma-like 2 isoform X1 [K12391]
  AP1B1 (101380679): AP-1 complex subunit beta-1 isoform X1 [K12392]
  AP1M2 (101379506): AP-1 complex subunit mu-2 isoform X2 [K12393]
  AP1M1 (101383489): AP-1 complex subunit mu-1 isoform X1 [K12393]
  AP1S2 (101363008): AP-1 complex subunit sigma-2 [K12394]
  101366143: AP-1 complex subunit sigma 1/2 [K12394]
  AP1S1 (101382714): AP-1 complex subunit sigma-1A [K12394]
  AP1S3 (101363248): AP-1 complex subunit sigma-3 [K12395]
  STING1 (101384140): stimulator of interferon genes protein [K12654]
  BAK1 (101380231): bcl-2 homologous antagonist/killer [K14021]
  NFATC2 (101379396): nuclear factor of activated T-cells, cytoplasmic 2 isoform X1 [K17332]
  NFATC3 (101378978): nuclear factor of activated T-cells, cytoplasmic 3 isoform X1 [K17333]
  NFATC4 (101373256): nuclear factor of activated T-cells, cytoplasmic 4 isoform X2 [K17334]
  CGAS (101374743): cyclic GMP-AMP synthase [K17834; EC 2.7.7.86]
  APOBEC3B (101378154): DNA dC->dU-editing enzyme APOBEC-3B [K18750; EC 3.5.4.-]
  APOBEC3H (105757446): LOW QUALITY PROTEIN: DNA dC->dU-editing enzyme APOBEC-3H [K18750; EC 3.5.4.-]
  PRKCB (101380879): protein kinase C beta type isoform X1 [K19662; EC 2.7.11.13]
  PRKCG (101363254): protein kinase C gamma type isoform X1 [K19663; EC 2.7.11.13]
  CCNB2 (101362162): G2/mitotic-specific cyclin-B2 [K21770]
  101366345: LOW QUALITY PROTEIN: G2/mitotic-specific cyclin-B2-like [K21770]
  CCNB3 (101368600): G2/mitotic-specific cyclin-B3 [K21771]
  SAMHD1 (101366251): deoxynucleoside triphosphate triphosphohydrolase SAMHD1 [K22544; EC 3.1.5.-]
  TAPBPL (101362986): tapasin-related protein [K28445]
